FMN biosynthesis in Nocardiopsis gilva YIM 90087

Class: Cofactor biosynthesis. Proteins placed by automatic annotation (unreviewed entries).

Sub-pathway: FMN from riboflavin (ATP route)
Step 1 of 1: riboflavin kinase (EC 2.7.1.26); FAD synthase (EC 2.7.7.2). Genes: ribF (CDO52_09680, A0A223S4F4)
  riboflavin + ATP = FMN + ADP + H(+) [RHEA:14357]
  FMN + ATP + H(+) = FAD + diphosphate [RHEA:17237]
